Pathway: Polyketide sugar unit biosynthesis - Lacrimispora sinapis
KEGG pathway lsia00523
Organism: Lacrimispora sinapis (Prokaryotes > Bacteria > Clostridia > Lacrimispora)
The steps and any description are KEGG's general ones. This genome's genes are matched to them by orthology.
Only part of this genome's gene assignments is listed here.
Class: Metabolism > Metabolism of terpenoids and polyketides

dTDP-L-Rha biosynthesis, Glc-1P => dTDP-L-Rha (module M00793, complete in this genome):
(1) D-Glucose 1-phosphate => dTDP-glucose. Reaction R02328.
(2) dTDP-glucose => dTDP-4-oxo-6-deoxy-D-glucose. dTDP-glucose <=> dTDP-4-oxo-6-deoxy-D-glucose + H2O (R06513, EC 4.2.1.46). Catalysed by dTDP-glucose 4,6-dehydratase: rfbB (VIG27_01890), rfbB (VIG27_11030).
(3) dTDP-4-oxo-6-deoxy-D-glucose <=> dTDP-4-dehydro-beta-L-rhamnose (R06514, EC 5.1.3.13). Catalysed by dTDP-4-dehydrorhamnose 3,5-epimerase: rfbC (VIG27_14835).
(4) dTDP-4-dehydro-beta-L-rhamnose => dTDP-L-rhamnose. dTDP-L-rhamnose + NADP+ <=> dTDP-4-dehydro-beta-L-rhamnose + NADPH + H+ (R02777, EC 1.1.1.133). Catalysed by dTDP-4-dehydrorhamnose reductase: rfbD (VIG27_01895).

Modules complete in this genome:
  dTDP-L-Rha biosynthesis, Glc-1P => dTDP-L-Rha (M00793)
